Organism: Ananas comosus
Source: MapMan bin assignment (PLAZA 5.0)

Genes assigned to this bin (1):
- Aco023865

MapMan bin: Cell cycle organisation > mitosis and meiosis > sister chromatid separation > cohesin establishment > N-acetyltransferase cohesin cofactor (CTF7)
Identifier: 13.3.4.3.3
Parent bin: Cell cycle organisation > mitosis and meiosis > sister chromatid separation > cohesin establishment
